# Phytohormone action > brassinosteroid > conjugation and degradation

Organism: Davidia involucrata
Source: MapMan bin assignment (PLAZA 5.0)

Phytohormone action > brassinosteroid > conjugation and degradation > steroid sulphotransferase (1):
- Dinv15583

Phytohormone action > brassinosteroid > conjugation and degradation > brassinosteroid hydroxylase (CYP72B) (2):
Dinv41544, Dinv38091

Phytohormone action > brassinosteroid > conjugation and degradation > brassinosteroid acyltransferase (PIZZA) (2):
- Dinv14381
- Dinv16473

Identifier: 11.3.3
Parent bin: Phytohormone action > brassinosteroid
Child terms with annotated genes: Phytohormone action > brassinosteroid > conjugation and degradation > steroid sulphotransferase (1); Phytohormone action > brassinosteroid > conjugation and degradation > brassinosteroid hydroxylase (CYP72B) (2); Phytohormone action > brassinosteroid > conjugation and degradation > brassinosteroid acyltransferase (PIZZA) (2)
